Dimethylallyl diphosphate biosynthesis in Polaribacter irgensii 23-P

Class: Isoprenoid biosynthesis. Proteins placed by automatic annotation (unreviewed entries).

Other members. Genes: PI23P_10620 (A4C0Y3)
